Organism: Rosa multiflora
Source: RmultifloraCyc enzyme list, placed on PMN pathways by enzyme name (computationally predicted pathway/genome database)

Reactions in order:
1. L-aspartate + IMP + GTP => adenylosuccinate + phosphate + GDP + 2 H+ (EC 6.3.4.4)
   enzyme: adenylosuccinate synthetase, encoded by RMU_SC0005310.1_G000020, RMU_SC0010391.1_G000001, RMU_SC0004577.1_G000009, RMU_SC0012524.1_G000001
2. adenylosuccinate => AMP + fumarate (EC 4.3.2.2)
   enzyme: adenylosuccinate lyase, encoded by RMU_CO8476955.1_G000001, RMU_SC0000645.1_G000025, RMU_SC0003468.1_G000006, RMU_SC0009433.1_G000002
3. ATP + AMP <=> 2 ADP (EC 2.7.4.3)
   enzyme: adenylate kinase, encoded by RMU_SC0014601.1_G000013, RMU_SC0005436.1_G000003, RMU_SC0006709.1_G000012, RMU_SC0001159.1_G000016, RMU_SC0001342.1_G000005, RMU_SC0027781.1_G000001, RMU_SC0001903.1_G000022, RMU_SC0002192.1_G000010, RMU_CO7982852.1_G000001, RMU_SC0009034.1_G000002, RMU_SC0009538.1_G000003, RMU_SC0003920.1_G000002, RMU_CO8305173.1_G000001, RMU_SC0010642.1_G000002, RMU_SC0004524.1_G000001, RMU_CO8428293.1_G000001, RMU_CO8434211.1_G000001
4. ADP + a reduced thioredoxin => dADP + an oxidized thioredoxin + H2O (EC 1.17.4.1)
5. ATP + dADP => ADP + dATP (EC 2.7.4.6)
   no enzyme is linked to this step in the database

Genes (25): RMU_SC0005310.1_G000020, RMU_SC0010391.1_G000001, RMU_SC0004577.1_G000009, RMU_SC0012524.1_G000001, RMU_CO8476955.1_G000001, RMU_SC0000645.1_G000025, RMU_SC0003468.1_G000006, RMU_SC0009433.1_G000002, RMU_SC0014601.1_G000013, RMU_SC0005436.1_G000003, RMU_SC0006709.1_G000012, RMU_SC0001159.1_G000016, RMU_SC0001342.1_G000005, RMU_SC0027781.1_G000001, RMU_SC0001903.1_G000022, RMU_SC0002192.1_G000010, RMU_CO7982852.1_G000001, RMU_SC0009034.1_G000002, RMU_SC0009538.1_G000003, RMU_SC0003920.1_G000002, RMU_CO8305173.1_G000001, RMU_SC0010642.1_G000002, RMU_SC0004524.1_G000001, RMU_CO8428293.1_G000001, RMU_CO8434211.1_G000001

Pathway name: superpathway of adenosine nucleotides de novo biosynthesis I

Identifier: PWY-7229
Pathway class: Purine Nucleotide De Novo Biosynthesis
Sub-pathways: adenosine ribonucleotides de novo biosynthesis
Linked pathways: L-aspartate -> L-aspartate biosynthesis; IMP -> Inosine-5'-phosphate Biosynthesis
Evidence in the reference record: computational

Summary (from the reference record of this pathway):
The first purine nucleotide that is synthesized de novo is IMP (IMP). IMP is converted to adenylo-succinate by the enzyme adenylosuccinate synthetase, and the latter is converted to the first adenosine nucleotide, AMP (AMP), by the action of adenylosuccinate lyase. AMP is phosphorylated to ADP and subsequently to ATP. While the first phosphorylation is catalyzed by the dedicated enzyme adenylate kinase, reactions that convert ADP to ATP are numerous and found in multiple pathways, including fueling pathways such as anaerobic respiration, TCA-aerobic respiration, fermentation, and glycolysis. However, a major source for this conversion is the ATP synthase complex, which is membrane bound and utilizes the proton gradient across membranes to phosphorylate ADP. This is the reaction depicted in this pathway. ADP can also be converted to the deoxy form dADP (dADP) by the enzyme nucleoside diphosphate reductase. Once formed, dADP can be phosphorylated into the DNA building block dATP by the broad substrate range enzyme nucleoside diphosphate kinase. In bacterial systems genetic studies indicate that the majority of de novo purine biosynthetic genes are unlinked but may act as a single unit of regulation controlled by the `purR' repressor protein [PMID 2404765].
